Nitrogen metabolism in unclassified Faecalibacterium (metagenomic species pangenome msp_0778)
Subsystem of Gut microbiome atlas model msp_0778, a genome-scale metabolic model of unclassified Faecalibacterium (metagenomic species pangenome msp_0778). It holds 3 reactions.
The model file names no subsystems; reactions are grouped by the subsystem or pathway that their identifiers have in BiGG, VMH, KEGG or MetaCyc, so a group may be only a fragment of its pathway.

reaction | equation | compartment | EC | gene rule | PMID
rxn00109: Ammonia:(acceptor) oxidoreductase | NADH + 2 H+ + Hydroxylamine => H2O + NAD + NH3 | cytosol | 1.7.1.10, 1.7.99.1 | - | -
rxn01016: ATP:carbamate phosphotransferase | ADP + Carbamoylphosphate => ATP + H+ + Carbamate | cytosol | 2.7.2.2 | - | -
rxn14250: ethylnitronate:oxygen 2-oxidoreductase (nitrite-forming) | O2 + FMNH2 + Ethylnitronate => H2O + FMN + Acetaldehyde + Nitrite | cytosol | 1.13.12.16 | - | -